A KEGG organism pathway
Organism: Clostridium pasteurianum DSM 525 = ATCC 6013 (Prokaryotes > Bacteria > Clostridia > Clostridium)
Genes are placed on KEGG's reference pathway by orthology. The organism may not use every step.

Genes
recJ1 (CPAST_c17450): single-stranded-DNA-specific exonuclease RecJ [K07462; EC 3.1.-.-]
ssb1 (CPAST_c28690): single-stranded DNA-binding protein 1 [K03111]
ssb3 (CPAST_c40820): single-stranded DNA-binding protein 3 [K03111]
recF (CPAST_c00040): DNA replication and repair protein RecF [K03629]
recO (CPAST_c22960): DNA repair protein RecO [K03584]
recR (CPAST_c00460): recombination protein RecR [K06187]
recA (CPAST_c20250): protein RecA [K03553]
polA (CPAST_c24640): DNA polymerase I [K02335; EC 2.7.7.7]
ruvA (CPAST_c22320): holliday junction ATP-dependent DNA helicase RuvA [K03550]
ruvB (CPAST_c22310): holliday junction ATP-dependent DNA helicase RuvB [K03551; EC 5.6.2.4]
CPAST_c04620: transcriptional regulator [K03655; EC 5.6.2.4]
recG1 (CPAST_c20910): ATP-dependent DNA helicase RecG [K03655; EC 5.6.2.4]
recG2 (CPAST_c26510): ATP-dependent DNA helicase RecG [K03655; EC 5.6.2.4]
CPAST_c35450: RecD/TraA family helicase [K03581; EC 3.1.11.5]
dnaE (CPAST_c27670): DNA polymerase III subunit alpha [K02337; EC 2.7.7.7]
polC (CPAST_c39190): DNA polymerase III PolC-type [K03763; EC 2.7.7.7]
dnaN (CPAST_c00020): DNA polymerase III subunit beta [K02338; EC 2.7.7.7]
dnaX (CPAST_c00440): DNA polymerase III subunit gamma/tau [K02343; EC 2.7.7.7]
holA (CPAST_c23210): DNA polymerase III, delta subunit [K02340; EC 2.7.7.7]
CPAST_c01190: DNA polymerase III subunit delta [K02341; EC 2.7.7.7]
priA1 (CPAST_c21060): primosomal protein N' [K04066; EC 5.6.2.4]

Name of this pathway: Homologous recombination - Clostridium pasteurianum DSM 525 = ATCC 6013
KEGG pathway cpae03440
Class: Genetic Information Processing > Replication and repair
